Organism: Oryza glumaepatula
Source: PlantRegMap (part 2 of 5)
Method: promoter scan with the factor's binding motif, no further support

Genes with the motif in their promoter, continued:
OGLUM02G14220, OGLUM02G14230, OGLUM02G14250, OGLUM02G14300, OGLUM02G14380, OGLUM02G14410, OGLUM02G14460, OGLUM02G14580, OGLUM02G14620, OGLUM02G14630, OGLUM02G14650, OGLUM02G14660, OGLUM02G14700, OGLUM02G14750, OGLUM02G14840, OGLUM02G14910, OGLUM02G14950, OGLUM02G14970, OGLUM02G14990, OGLUM02G15060, OGLUM02G15160, OGLUM02G15210, OGLUM02G15220, OGLUM02G15230, OGLUM02G15290,
OGLUM02G15330, OGLUM02G15340, OGLUM02G15350, OGLUM02G15360, OGLUM02G15380, OGLUM02G15390, OGLUM02G15440, OGLUM02G15460, OGLUM02G15490, OGLUM02G15510, OGLUM02G15580, OGLUM02G15590, OGLUM02G15630, OGLUM02G15650, OGLUM02G15700, OGLUM02G15710, OGLUM02G15740, OGLUM02G15770, OGLUM02G15810, OGLUM02G15850, OGLUM02G15880, OGLUM02G15890, OGLUM02G15900, OGLUM02G15950, OGLUM02G15960,
OGLUM02G16000, OGLUM02G16040, OGLUM02G16190, OGLUM02G16230, OGLUM02G16260, OGLUM02G16320, OGLUM02G16330, OGLUM02G16360, OGLUM02G16440, OGLUM02G16460, OGLUM02G16480, OGLUM02G16550, OGLUM02G16560, OGLUM02G16580, OGLUM02G16600, OGLUM02G16610, OGLUM02G16620, OGLUM02G16650, OGLUM02G16700, OGLUM02G16720, OGLUM02G16800, OGLUM02G16950, OGLUM02G16980, OGLUM02G17210, OGLUM02G17240,
OGLUM02G17290, OGLUM02G17300, OGLUM02G17340, OGLUM02G17350, OGLUM02G17360, OGLUM02G17420, OGLUM02G17450, OGLUM02G17470, OGLUM02G17520, OGLUM02G17540, OGLUM02G17610, OGLUM02G17640, OGLUM02G17680, OGLUM02G17690, OGLUM02G17700, OGLUM02G17740, OGLUM02G17780, OGLUM02G17910, OGLUM02G17920, OGLUM02G17950, OGLUM02G17990, OGLUM02G18040, OGLUM02G18050, OGLUM02G18110, OGLUM02G18120,
OGLUM02G18190, OGLUM02G18210, OGLUM02G18220, OGLUM02G18230, OGLUM02G18340, OGLUM02G18350, OGLUM02G18390, OGLUM02G18400, OGLUM02G18410, OGLUM02G18440, OGLUM02G18460, OGLUM02G18510, OGLUM02G18530, OGLUM02G18580, OGLUM02G18680, OGLUM02G18690, OGLUM02G18710, OGLUM02G18730, OGLUM02G18750, OGLUM02G18800, OGLUM02G18840, OGLUM02G18870, OGLUM02G18910, OGLUM02G18950, OGLUM02G18960,
OGLUM02G18970, OGLUM02G19020, OGLUM02G19030, OGLUM02G19040, OGLUM02G19050, OGLUM02G19080, OGLUM02G19110, OGLUM02G19120, OGLUM02G19150, OGLUM02G19170, OGLUM02G19240, OGLUM02G19270, OGLUM02G19290, OGLUM02G19300, OGLUM02G19320, OGLUM02G19350, OGLUM02G19470, OGLUM02G19500, OGLUM02G19510, OGLUM02G19530, OGLUM02G19540, OGLUM02G19570, OGLUM02G19580, OGLUM02G19590, OGLUM02G19610,
OGLUM02G19670, OGLUM02G19720, OGLUM02G19760, OGLUM02G19780, OGLUM02G19790, OGLUM02G19810, OGLUM02G19830, OGLUM02G19840, OGLUM02G19850, OGLUM02G19920, OGLUM02G19970, OGLUM02G19980, OGLUM02G20010, OGLUM02G20050, OGLUM02G20070, OGLUM02G20080, OGLUM02G20090, OGLUM02G20100, OGLUM02G20140, OGLUM02G20190, OGLUM02G20200, OGLUM02G20220, OGLUM02G20260, OGLUM02G20300, OGLUM02G20320,
OGLUM02G20380, OGLUM02G20400, OGLUM02G20430, OGLUM02G20450, OGLUM02G20460, OGLUM02G20480, OGLUM02G20500, OGLUM02G20530, OGLUM02G20550, OGLUM02G20560, OGLUM02G20600, OGLUM02G20610, OGLUM02G20680, OGLUM02G20700, OGLUM02G20710, OGLUM02G20760, OGLUM02G20770, OGLUM02G20800, OGLUM02G20860, OGLUM02G20930, OGLUM02G20950, OGLUM02G20990, OGLUM02G21000, OGLUM02G21050, OGLUM02G21140,
OGLUM02G21150, OGLUM02G21180, OGLUM02G21190, OGLUM02G21340, OGLUM02G21410, OGLUM02G21450, OGLUM02G21460, OGLUM02G21630, OGLUM02G21670, OGLUM02G21730, OGLUM02G21740, OGLUM02G21830, OGLUM02G21930, OGLUM02G21950, OGLUM02G22000, OGLUM02G22020, OGLUM02G22060, OGLUM02G22080, OGLUM02G22090, OGLUM02G22120, OGLUM02G22130, OGLUM02G22150, OGLUM02G22190, OGLUM02G22220, OGLUM02G22290,
OGLUM02G22430, OGLUM02G22470, OGLUM02G22600, OGLUM02G22610, OGLUM02G22760, OGLUM02G22810, OGLUM02G22850, OGLUM02G22880, OGLUM02G23000, OGLUM02G23010, OGLUM02G23020, OGLUM02G23030, OGLUM02G23050, OGLUM02G23090, OGLUM02G23110, OGLUM02G23120, OGLUM02G23130, OGLUM02G23150, OGLUM02G23170, OGLUM02G23290, OGLUM02G23300, OGLUM02G23380, OGLUM02G23390, OGLUM02G23460, OGLUM02G23500,
OGLUM02G23530, OGLUM02G23580, OGLUM02G23590, OGLUM02G23610, OGLUM02G23650, OGLUM02G23670, OGLUM02G23720, OGLUM02G23730, OGLUM02G23770, OGLUM02G23790, OGLUM02G23870, OGLUM02G23900, OGLUM02G23940, OGLUM02G23960, OGLUM02G23970, OGLUM02G23980, OGLUM02G24020, OGLUM02G24070, OGLUM02G24080, OGLUM02G24090, OGLUM02G24130, OGLUM02G24150, OGLUM02G24160, OGLUM02G24260, OGLUM02G24310,
OGLUM02G24320, OGLUM02G24330, OGLUM02G24470, OGLUM02G24540, OGLUM02G24550, OGLUM02G24630, OGLUM02G24650, OGLUM02G24670, OGLUM02G24730, OGLUM02G24760, OGLUM02G24860, OGLUM02G24900, OGLUM02G24910, OGLUM02G24980, OGLUM02G25080, OGLUM02G25150, OGLUM02G25160, OGLUM02G25260, OGLUM02G25310, OGLUM02G25440, OGLUM02G25460, OGLUM02G25480, OGLUM02G25570, OGLUM02G25590, OGLUM02G25670,
OGLUM02G25690, OGLUM02G25800, OGLUM02G25830, OGLUM02G25870, OGLUM02G25890, OGLUM02G25900, OGLUM02G25910, OGLUM02G25920, OGLUM02G25970, OGLUM02G26040, OGLUM02G26080, OGLUM02G26090, OGLUM02G26160, OGLUM02G26260, OGLUM02G26290, OGLUM02G26360, OGLUM02G26410, OGLUM02G26430, OGLUM02G26490, OGLUM02G26500, OGLUM02G26520, OGLUM02G26560, OGLUM02G26580, OGLUM02G26590, OGLUM02G26610,
OGLUM02G26650, OGLUM02G26690, OGLUM02G26780, OGLUM02G26850, OGLUM02G26890, OGLUM02G26960, OGLUM02G27010, OGLUM02G27020, OGLUM02G27040, OGLUM02G27050, OGLUM02G27070, OGLUM02G27100, OGLUM02G27120, OGLUM02G27140, OGLUM02G27180, OGLUM02G27230, OGLUM02G27250, OGLUM02G27290, OGLUM02G27390, OGLUM02G27400, OGLUM02G27470, OGLUM02G27510, OGLUM02G27630, OGLUM02G27660, OGLUM02G27700,
OGLUM02G27810, OGLUM02G27840, OGLUM02G27900, OGLUM02G27970, OGLUM02G27980, OGLUM02G28030, OGLUM02G28060, OGLUM02G28070, OGLUM02G28160, OGLUM02G28310, OGLUM02G28440, OGLUM02G28450, OGLUM02G28480, OGLUM02G28520, OGLUM02G28570, OGLUM02G28610, OGLUM02G28740, OGLUM02G28750, OGLUM02G28820, OGLUM02G28830, OGLUM02G28840, OGLUM02G28860, OGLUM02G28870, OGLUM02G28880, OGLUM02G29030,
OGLUM02G29040, OGLUM02G29090, OGLUM02G29100, OGLUM02G29240, OGLUM02G29270, OGLUM02G29320, OGLUM02G29330, OGLUM02G29410, OGLUM02G29420, OGLUM02G29470, OGLUM02G29480, OGLUM02G29490, OGLUM02G29500, OGLUM02G29560, OGLUM02G29650, OGLUM02G29890, OGLUM02G29930, OGLUM02G29950, OGLUM02G29970, OGLUM02G30110, OGLUM02G30170, OGLUM02G30340, OGLUM02G30410, OGLUM02G30510, OGLUM02G30520,
OGLUM02G30530, OGLUM02G30540, OGLUM02G30600, OGLUM02G30610, OGLUM02G30630, OGLUM02G30650, OGLUM02G30710, OGLUM02G30720, OGLUM02G30860, OGLUM02G30870, OGLUM02G31020, OGLUM02G31030, OGLUM02G31070, OGLUM02G31080, OGLUM02G31110, OGLUM02G31170, OGLUM02G31180, OGLUM02G31200, OGLUM02G31270, OGLUM02G31280, OGLUM02G31350, OGLUM02G31370, OGLUM02G31410, OGLUM02G31450, OGLUM02G31460,
OGLUM02G31470, OGLUM02G31540, OGLUM02G31570, OGLUM02G31610, OGLUM02G31640, OGLUM02G31700, OGLUM02G31710, OGLUM02G31750, OGLUM02G31800, OGLUM02G31810, OGLUM02G31840, OGLUM02G31920, OGLUM02G31940, OGLUM02G31950, OGLUM02G32170, OGLUM02G32240, OGLUM02G32270, OGLUM02G32340, OGLUM02G32370, OGLUM02G32390, OGLUM02G32400, OGLUM02G32480, OGLUM02G32540, OGLUM02G32560, OGLUM02G32570,
OGLUM02G32580, OGLUM02G32590, OGLUM02G32600, OGLUM02G32700, OGLUM02G32710, OGLUM02G32790, OGLUM02G32870, OGLUM02G32920, OGLUM02G33140, OGLUM02G33210, OGLUM02G33230, OGLUM02G33260, OGLUM02G33330, OGLUM02G33340, OGLUM02G33350, OGLUM02G33420, OGLUM02G33450, OGLUM02G33480, OGLUM02G33530, OGLUM02G33610, OGLUM02G33660, OGLUM02G33750, OGLUM02G33760, OGLUM02G33800, OGLUM02G33880,
OGLUM02G33960, OGLUM02G33980, OGLUM02G34060, OGLUM02G34130, OGLUM02G34150, OGLUM02G34250, OGLUM02G34270, OGLUM02G34290, OGLUM02G34300, OGLUM02G34320, OGLUM02G34330, OGLUM02G34340, OGLUM02G34360, OGLUM02G34420, OGLUM02G34430, OGLUM02G34540, OGLUM02G34660, OGLUM02G34680, OGLUM02G34690, OGLUM02G34700, OGLUM02G34720, OGLUM02G34750, OGLUM02G34760, OGLUM02G34800, OGLUM02G34820,
OGLUM02G34860, OGLUM02G34970, OGLUM02G34980, OGLUM02G35030, OGLUM02G35080, OGLUM02G35090, OGLUM02G35120, OGLUM02G35190, OGLUM02G35240, OGLUM02G35250, OGLUM02G35260, OGLUM02G35400, OGLUM02G35410, OGLUM02G35450, OGLUM02G35480, OGLUM02G35510, OGLUM02G35550, OGLUM02G35580, OGLUM02G35680, OGLUM02G35690, OGLUM02G35750, OGLUM02G35830, OGLUM02G35870, OGLUM02G35970, OGLUM02G35980,
OGLUM02G36040, OGLUM02G36070, OGLUM02G36110, OGLUM02G36140, OGLUM02G36170, OGLUM02G36180, OGLUM02G36200, OGLUM02G36310, OGLUM02G36320, OGLUM02G36350, OGLUM02G36440, OGLUM02G36450, OGLUM02G36490, OGLUM02G36610, OGLUM02G36650, OGLUM02G36670, OGLUM02G36680, OGLUM02G36740, OGLUM02G36760, OGLUM02G36830, OGLUM02G36840, OGLUM02G36870, OGLUM02G36880, OGLUM02G36900, OGLUM02G36930,
OGLUM02G36960, OGLUM02G36970, OGLUM02G36980, OGLUM02G37040, OGLUM02G37050, OGLUM02G37100, OGLUM02G37110, OGLUM02G37120, OGLUM02G37150, OGLUM02G37180, OGLUM02G37200, OGLUM02G37230, OGLUM02G37240, OGLUM02G37260, OGLUM02G37290, OGLUM02G37370, OGLUM02G37400, OGLUM02G37410, OGLUM02G37460, OGLUM02G37560, OGLUM02G37570, OGLUM02G37590, OGLUM02G37670, OGLUM02G37700, OGLUM02G37750,
OGLUM02G37890, OGLUM02G37900, OGLUM02G37970, OGLUM02G38030, OGLUM02G38100, OGLUM02G38170, OGLUM02G38190, OGLUM02G38210, OGLUM02G38220, OGLUM02G38270, OGLUM02G38280, OGLUM02G38300, OGLUM02G38310, OGLUM02G38340, OGLUM02G38350, OGLUM02G38360, OGLUM02G38410, OGLUM02G38420, OGLUM02G38430, OGLUM02G38440, OGLUM02G38460, OGLUM02G38490, OGLUM02G38590, OGLUM02G38600, OGLUM02G38660,
OGLUM02G38680, OGLUM02G38710, OGLUM02G38720, OGLUM02G38750, OGLUM02G38760, OGLUM02G38910, OGLUM02G38920, OGLUM02G39000, OGLUM02G39040, OGLUM02G39060, OGLUM02G39150, OGLUM02G39170, OGLUM02G39180, OGLUM02G39200, OGLUM02G39210, OGLUM02G39250, OGLUM02G39290, OGLUM02G39340, OGLUM02G39350, OGLUM02G39400, OGLUM02G39530, OGLUM02G39560, OGLUM02G39570, OGLUM02G39580, OGLUM02G39630,
OGLUM02G39640, OGLUM02G39650, OGLUM02G39660, OGLUM02G39670, OGLUM02G39690, OGLUM02G39700, OGLUM03G00160, OGLUM03G00300, OGLUM03G00360, OGLUM03G00450, OGLUM03G00530, OGLUM03G00540, OGLUM03G00580, OGLUM03G00600, OGLUM03G00620, OGLUM03G00680, OGLUM03G00740, OGLUM03G00770, OGLUM03G00780, OGLUM03G00800, OGLUM03G00820, OGLUM03G00830, OGLUM03G00880, OGLUM03G00890, OGLUM03G01080,
OGLUM03G01110, OGLUM03G01130, OGLUM03G01160, OGLUM03G01200, OGLUM03G01230, OGLUM03G01260, OGLUM03G01350, OGLUM03G01510, OGLUM03G01540, OGLUM03G01550, OGLUM03G01560, OGLUM03G01580, OGLUM03G01710, OGLUM03G01720, OGLUM03G01750, OGLUM03G01870, OGLUM03G01910, OGLUM03G01990, OGLUM03G02020, OGLUM03G02030, OGLUM03G02070, OGLUM03G02090, OGLUM03G02100, OGLUM03G02110, OGLUM03G02220,
OGLUM03G02260, OGLUM03G02270, OGLUM03G02280, OGLUM03G02290, OGLUM03G02320, OGLUM03G02410, OGLUM03G02420, OGLUM03G02440, OGLUM03G02450, OGLUM03G02470, OGLUM03G02480, OGLUM03G02580, OGLUM03G02720, OGLUM03G02730, OGLUM03G02770, OGLUM03G02780, OGLUM03G02790, OGLUM03G02830, OGLUM03G02850, OGLUM03G02880, OGLUM03G02900, OGLUM03G02990, OGLUM03G03170, OGLUM03G03270, OGLUM03G03310,
OGLUM03G03360, OGLUM03G03380, OGLUM03G03600, OGLUM03G03630, OGLUM03G03650, OGLUM03G03660, OGLUM03G03690, OGLUM03G03710, OGLUM03G03730, OGLUM03G03800, OGLUM03G03870, OGLUM03G03880, OGLUM03G03920, OGLUM03G04000, OGLUM03G04030, OGLUM03G04050, OGLUM03G04060, OGLUM03G04110, OGLUM03G04130, OGLUM03G04140, OGLUM03G04190, OGLUM03G04220, OGLUM03G04250, OGLUM03G04280, OGLUM03G04430,
OGLUM03G04560, OGLUM03G04580, OGLUM03G04590, OGLUM03G04600, OGLUM03G04650, OGLUM03G04720, OGLUM03G04730, OGLUM03G04760, OGLUM03G04770, OGLUM03G04780, OGLUM03G04800, OGLUM03G04820, OGLUM03G04830, OGLUM03G04870, OGLUM03G04890, OGLUM03G05020, OGLUM03G05040, OGLUM03G05070, OGLUM03G05120, OGLUM03G05160, OGLUM03G05170, OGLUM03G05200, OGLUM03G05260, OGLUM03G05340, OGLUM03G05410,
OGLUM03G05420, OGLUM03G05440, OGLUM03G05460, OGLUM03G05470, OGLUM03G05500, OGLUM03G05510, OGLUM03G05540, OGLUM03G05560, OGLUM03G05580, OGLUM03G05660, OGLUM03G05680, OGLUM03G05750, OGLUM03G05780, OGLUM03G05790, OGLUM03G05810, OGLUM03G05820, OGLUM03G05860, OGLUM03G05910, OGLUM03G05950, OGLUM03G05990, OGLUM03G06000, OGLUM03G06010, OGLUM03G06050, OGLUM03G06080, OGLUM03G06200,
OGLUM03G06210, OGLUM03G06260, OGLUM03G06290, OGLUM03G06330, OGLUM03G06350, OGLUM03G06360, OGLUM03G06370, OGLUM03G06400, OGLUM03G06490, OGLUM03G06520, OGLUM03G06530, OGLUM03G06570, OGLUM03G06610, OGLUM03G06620, OGLUM03G06630, OGLUM03G06640, OGLUM03G06660, OGLUM03G06700, OGLUM03G06710, OGLUM03G06730, OGLUM03G06740, OGLUM03G06780, OGLUM03G06790, OGLUM03G06870, OGLUM03G06880,
OGLUM03G06920, OGLUM03G06930, OGLUM03G07030, OGLUM03G07050, OGLUM03G07120, OGLUM03G07190, OGLUM03G07200, OGLUM03G07210, OGLUM03G07240, OGLUM03G07280, OGLUM03G07300, OGLUM03G07350, OGLUM03G07370, OGLUM03G07400, OGLUM03G07420, OGLUM03G07480, OGLUM03G07520, OGLUM03G07540, OGLUM03G07560, OGLUM03G07580, OGLUM03G07600, OGLUM03G07610, OGLUM03G07620, OGLUM03G07630, OGLUM03G07650,
OGLUM03G07730, OGLUM03G07760, OGLUM03G07780, OGLUM03G07840, OGLUM03G07890, OGLUM03G07920, OGLUM03G07930, OGLUM03G07940, OGLUM03G07950, OGLUM03G08010, OGLUM03G08030, OGLUM03G08040, OGLUM03G08080, OGLUM03G08100, OGLUM03G08130, OGLUM03G08140, OGLUM03G08150, OGLUM03G08200, OGLUM03G08210, OGLUM03G08260, OGLUM03G08410, OGLUM03G08430, OGLUM03G08520, OGLUM03G08530, OGLUM03G08540,
OGLUM03G08550, OGLUM03G08640, OGLUM03G08800, OGLUM03G08900, OGLUM03G09030, OGLUM03G09060, OGLUM03G09070, OGLUM03G09120, OGLUM03G09270, OGLUM03G09350, OGLUM03G09360, OGLUM03G09400, OGLUM03G09430, OGLUM03G09530, OGLUM03G09550, OGLUM03G09560, OGLUM03G09590, OGLUM03G09660, OGLUM03G09700, OGLUM03G09750, OGLUM03G09850, OGLUM03G09870, OGLUM03G09880, OGLUM03G09910, OGLUM03G09920,
OGLUM03G09940, OGLUM03G09980, OGLUM03G10010, OGLUM03G10170, OGLUM03G10180, OGLUM03G10190, OGLUM03G10240, OGLUM03G10260, OGLUM03G10310, OGLUM03G10340, OGLUM03G10380, OGLUM03G10420, OGLUM03G10550, OGLUM03G10770, OGLUM03G10780, OGLUM03G10790, OGLUM03G10800, OGLUM03G11010, OGLUM03G11020, OGLUM03G11030, OGLUM03G11200, OGLUM03G11300, OGLUM03G11330, OGLUM03G11380, OGLUM03G11510,
OGLUM03G11540, OGLUM03G11560, OGLUM03G11580, OGLUM03G11690, OGLUM03G11710, OGLUM03G11850, OGLUM03G11980, OGLUM03G12010, OGLUM03G12130, OGLUM03G12230, OGLUM03G12240, OGLUM03G12360, OGLUM03G12430, OGLUM03G12450, OGLUM03G12500, OGLUM03G12560, OGLUM03G12640, OGLUM03G12650, OGLUM03G12700, OGLUM03G12720, OGLUM03G12730, OGLUM03G12790, OGLUM03G12840, OGLUM03G12900, OGLUM03G12990,
OGLUM03G13000, OGLUM03G13080, OGLUM03G13090, OGLUM03G13140, OGLUM03G13180, OGLUM03G13190, OGLUM03G13200, OGLUM03G13240, OGLUM03G13280, OGLUM03G13330, OGLUM03G13350, OGLUM03G13370, OGLUM03G13380, OGLUM03G13450, OGLUM03G13460, OGLUM03G13510, OGLUM03G13560, OGLUM03G13660, OGLUM03G13680, OGLUM03G13690, OGLUM03G13720, OGLUM03G13740, OGLUM03G13770, OGLUM03G13780, OGLUM03G13850,
OGLUM03G13920, OGLUM03G13930, OGLUM03G13970, OGLUM03G14000, OGLUM03G14010, OGLUM03G14070, OGLUM03G14110, OGLUM03G14140, OGLUM03G14170, OGLUM03G14200, OGLUM03G14260, OGLUM03G14270, OGLUM03G14280, OGLUM03G14290, OGLUM03G14300, OGLUM03G14330, OGLUM03G14350, OGLUM03G14380, OGLUM03G14410, OGLUM03G14420, OGLUM03G14430, OGLUM03G14530, OGLUM03G14610, OGLUM03G14680, OGLUM03G14700,
OGLUM03G14710, OGLUM03G14770, OGLUM03G14790, OGLUM03G14820, OGLUM03G14870, OGLUM03G14880, OGLUM03G14890, OGLUM03G14930, OGLUM03G14940, OGLUM03G15030, OGLUM03G15070, OGLUM03G15080, OGLUM03G15090, OGLUM03G15130, OGLUM03G15150, OGLUM03G15230, OGLUM03G15300, OGLUM03G15390, OGLUM03G15480, OGLUM03G15530, OGLUM03G15540, OGLUM03G15570, OGLUM03G15670, OGLUM03G15680, OGLUM03G15690,
OGLUM03G15700, OGLUM03G15760, OGLUM03G15790, OGLUM03G15810, OGLUM03G15990, OGLUM03G16050, OGLUM03G16080, OGLUM03G16090, OGLUM03G16200, OGLUM03G16240, OGLUM03G16280, OGLUM03G16320, OGLUM03G16380, OGLUM03G16440, OGLUM03G16470, OGLUM03G16530, OGLUM03G16580, OGLUM03G16590, OGLUM03G16620, OGLUM03G16630, OGLUM03G16640, OGLUM03G16770, OGLUM03G16950, OGLUM03G17000, OGLUM03G17010,
OGLUM03G17020, OGLUM03G17030, OGLUM03G17160, OGLUM03G17170, OGLUM03G17220, OGLUM03G17230, OGLUM03G17310, OGLUM03G17350, OGLUM03G17370, OGLUM03G17390, OGLUM03G17400, OGLUM03G17410, OGLUM03G17460, OGLUM03G17520, OGLUM03G17530, OGLUM03G17540, OGLUM03G17550, OGLUM03G17570, OGLUM03G17620, OGLUM03G17640, OGLUM03G17650, OGLUM03G17730, OGLUM03G17740, OGLUM03G17780, OGLUM03G17800,
OGLUM03G17840, OGLUM03G17920, OGLUM03G17980, OGLUM03G18000, OGLUM03G18030, OGLUM03G18130, OGLUM03G18160, OGLUM03G18190, OGLUM03G18260, OGLUM03G18270, OGLUM03G18310, OGLUM03G18320, OGLUM03G18330, OGLUM03G18370, OGLUM03G18410, OGLUM03G18430, OGLUM03G18440, OGLUM03G18480, OGLUM03G18490, OGLUM03G18510, OGLUM03G18550, OGLUM03G18570, OGLUM03G18600, OGLUM03G18620, OGLUM03G18650,
OGLUM03G18760, OGLUM03G18780, OGLUM03G18850, OGLUM03G18870, OGLUM03G18910, OGLUM03G18950, OGLUM03G18960, OGLUM03G19030, OGLUM03G19040, OGLUM03G19090, OGLUM03G19120, OGLUM03G19130, OGLUM03G19170, OGLUM03G19210, OGLUM03G19220, OGLUM03G19260, OGLUM03G19270, OGLUM03G19330, OGLUM03G19360, OGLUM03G19380, OGLUM03G19400, OGLUM03G19490, OGLUM03G19550, OGLUM03G19590, OGLUM03G19710,
OGLUM03G19750, OGLUM03G19770, OGLUM03G19820, OGLUM03G19830, OGLUM03G19840, OGLUM03G19850, OGLUM03G19880, OGLUM03G19890, OGLUM03G19900, OGLUM03G19970, OGLUM03G19980, OGLUM03G20010, OGLUM03G20090, OGLUM03G20100, OGLUM03G20280, OGLUM03G20320, OGLUM03G20450, OGLUM03G20460, OGLUM03G20520, OGLUM03G20530, OGLUM03G20580, OGLUM03G20590, OGLUM03G20600, OGLUM03G20650, OGLUM03G20670,
OGLUM03G20680, OGLUM03G20710, OGLUM03G20730, OGLUM03G20940, OGLUM03G21010, OGLUM03G21030, OGLUM03G21100, OGLUM03G21120, OGLUM03G21190, OGLUM03G21220, OGLUM03G21270, OGLUM03G21370, OGLUM03G21390, OGLUM03G21410, OGLUM03G21440, OGLUM03G21450, OGLUM03G21480, OGLUM03G21490, OGLUM03G21530, OGLUM03G21670, OGLUM03G21720, OGLUM03G21730, OGLUM03G21780, OGLUM03G21880, OGLUM03G21900,
OGLUM03G21920, OGLUM03G22070, OGLUM03G22160, OGLUM03G22170, OGLUM03G22190, OGLUM03G22320, OGLUM03G22360, OGLUM03G22450, OGLUM03G22460, OGLUM03G22480, OGLUM03G22490, OGLUM03G22510, OGLUM03G22520, OGLUM03G22540, OGLUM03G22760, OGLUM03G22980, OGLUM03G23010, OGLUM03G23030, OGLUM03G23040, OGLUM03G23080, OGLUM03G23120, OGLUM03G23150, OGLUM03G23190, OGLUM03G23250, OGLUM03G23270,
OGLUM03G23290, OGLUM03G23410, OGLUM03G23430, OGLUM03G23460, OGLUM03G23500, OGLUM03G23520, OGLUM03G23530, OGLUM03G23720, OGLUM03G23770, OGLUM03G23900, OGLUM03G23930, OGLUM03G24000, OGLUM03G24050, OGLUM03G24100, OGLUM03G24150, OGLUM03G24200, OGLUM03G24210, OGLUM03G24250, OGLUM03G24270, OGLUM03G24280, OGLUM03G24340, OGLUM03G24390, OGLUM03G24470, OGLUM03G24540, OGLUM03G24550,
OGLUM03G24580, OGLUM03G24630, OGLUM03G24680, OGLUM03G24690, OGLUM03G24700, OGLUM03G24750, OGLUM03G24760, OGLUM03G24770, OGLUM03G24880, OGLUM03G24890, OGLUM03G24920, OGLUM03G25050, OGLUM03G25230, OGLUM03G25240, OGLUM03G25260, OGLUM03G25270, OGLUM03G25280, OGLUM03G25290, OGLUM03G25310, OGLUM03G25340, OGLUM03G25350, OGLUM03G25390, OGLUM03G25410, OGLUM03G25500, OGLUM03G25530,
OGLUM03G25540, OGLUM03G25580, OGLUM03G25610, OGLUM03G25620, OGLUM03G25680, OGLUM03G25800, OGLUM03G25880, OGLUM03G25890, OGLUM03G25900, OGLUM03G25910, OGLUM03G25930, OGLUM03G25940, OGLUM03G25990, OGLUM03G26000, OGLUM03G26020, OGLUM03G26040, OGLUM03G26070, OGLUM03G26080, OGLUM03G26100, OGLUM03G26250, OGLUM03G26290, OGLUM03G26390, OGLUM03G26500, OGLUM03G26570, OGLUM03G26580,
OGLUM03G26690, OGLUM03G26720, OGLUM03G26740, OGLUM03G26780, OGLUM03G26830, OGLUM03G26850, OGLUM03G26860, OGLUM03G26880, OGLUM03G26890, OGLUM03G26920, OGLUM03G26940, OGLUM03G26980, OGLUM03G27000, OGLUM03G27020, OGLUM03G27030, OGLUM03G27060, OGLUM03G27110, OGLUM03G27150, OGLUM03G27230, OGLUM03G27280, OGLUM03G27350, OGLUM03G27370, OGLUM03G27400, OGLUM03G27440, OGLUM03G27500,
OGLUM03G27540, OGLUM03G27740, OGLUM03G27790, OGLUM03G27800, OGLUM03G27810, OGLUM03G27850, OGLUM03G27880, OGLUM03G27910, OGLUM03G27920, OGLUM03G27950, OGLUM03G27970, OGLUM03G28040, OGLUM03G28060, OGLUM03G28070, OGLUM03G28160, OGLUM03G28170, OGLUM03G28180, OGLUM03G28200, OGLUM03G28210, OGLUM03G28220, OGLUM03G28250, OGLUM03G28300, OGLUM03G28330, OGLUM03G28380, OGLUM03G28400,
OGLUM03G28450, OGLUM03G28480, OGLUM03G28490, OGLUM03G28530, OGLUM03G28620, OGLUM03G28630, OGLUM03G28640, OGLUM03G28660, OGLUM03G28670, OGLUM03G28680, OGLUM03G28790, OGLUM03G28900, OGLUM03G29040, OGLUM03G29100, OGLUM03G29130, OGLUM03G29140, OGLUM03G29180, OGLUM03G29190, OGLUM03G29210, OGLUM03G29230, OGLUM03G29310, OGLUM03G29330, OGLUM03G29340, OGLUM03G29370, OGLUM03G29430,
OGLUM03G29440, OGLUM03G29540, OGLUM03G29550, OGLUM03G29560, OGLUM03G29580, OGLUM03G29590, OGLUM03G29660, OGLUM03G29730, OGLUM03G29790, OGLUM03G29820, OGLUM03G29830, OGLUM03G29860, OGLUM03G29970, OGLUM03G30070, OGLUM03G30120, OGLUM03G30160, OGLUM03G30180, OGLUM03G30220, OGLUM03G30270, OGLUM03G30280, OGLUM03G30300, OGLUM03G30310, OGLUM03G30330, OGLUM03G30400, OGLUM03G30430,
OGLUM03G30460, OGLUM03G30500, OGLUM03G30560, OGLUM03G30610, OGLUM03G30700, OGLUM03G30730, OGLUM03G30760, OGLUM03G30800, OGLUM03G30840, OGLUM03G30870, OGLUM03G30910, OGLUM03G30940, OGLUM03G30980, OGLUM03G31000, OGLUM03G31120, OGLUM03G31250, OGLUM03G31280, OGLUM03G31290, OGLUM03G31340, OGLUM03G31450, OGLUM03G31500, OGLUM03G31540, OGLUM03G31560, OGLUM03G31570, OGLUM03G31620,
OGLUM03G31670, OGLUM03G31690, OGLUM03G31790, OGLUM03G31820, OGLUM03G31830, OGLUM03G31980, OGLUM03G32020, OGLUM03G32040, OGLUM03G32130, OGLUM03G32250, OGLUM03G32270, OGLUM03G32290, OGLUM03G32450, OGLUM03G32480, OGLUM03G32530, OGLUM03G32550, OGLUM03G32570, OGLUM03G32580, OGLUM03G32590, OGLUM03G32610, OGLUM03G32650, OGLUM03G32670, OGLUM03G32720, OGLUM03G32740, OGLUM03G32750,
OGLUM03G32850, OGLUM03G32860, OGLUM03G32920, OGLUM03G32950, OGLUM03G32960, OGLUM03G32970, OGLUM03G33030, OGLUM03G33050, OGLUM03G33060, OGLUM03G33090, OGLUM03G33110, OGLUM03G33120, OGLUM03G33140, OGLUM03G33160, OGLUM03G33190, OGLUM03G33200, OGLUM03G33210, OGLUM03G33250, OGLUM03G33310, OGLUM03G33320, OGLUM03G33350, OGLUM03G33410, OGLUM03G33430, OGLUM03G33450, OGLUM03G33480,
OGLUM03G33490, OGLUM03G33510, OGLUM03G33520, OGLUM03G33530, OGLUM03G33540, OGLUM03G33590, OGLUM03G33600, OGLUM03G33630, OGLUM03G33640, OGLUM03G33670, OGLUM03G33690, OGLUM03G33700, OGLUM03G33730, OGLUM03G33770, OGLUM03G33820, OGLUM03G33850, OGLUM03G33860, OGLUM03G33880, OGLUM03G33900, OGLUM03G33960, OGLUM03G34000, OGLUM03G34010, OGLUM03G34030, OGLUM03G34040, OGLUM03G34080,
OGLUM03G34150, OGLUM03G34160, OGLUM03G34190, OGLUM03G34210, OGLUM03G34220, OGLUM03G34290, OGLUM03G34300, OGLUM03G34330, OGLUM03G34360, OGLUM03G34370, OGLUM03G34390, OGLUM03G34400, OGLUM03G34410, OGLUM03G34460, OGLUM03G34570, OGLUM03G34620, OGLUM03G34640, OGLUM03G34680, OGLUM03G34710, OGLUM03G34770, OGLUM03G34800, OGLUM03G34840, OGLUM03G35020, OGLUM03G35050, OGLUM03G35130,
OGLUM03G35210, OGLUM03G35230, OGLUM03G35250, OGLUM03G35260, OGLUM03G35310, OGLUM03G35340, OGLUM03G35390, OGLUM03G35480, OGLUM03G35490, OGLUM03G35500, OGLUM03G35520, OGLUM03G35550, OGLUM03G35590, OGLUM03G35690, OGLUM03G35810, OGLUM03G35830, OGLUM03G35850, OGLUM03G35870, OGLUM03G35960, OGLUM03G36030, OGLUM03G36090, OGLUM03G36120, OGLUM03G36140, OGLUM03G36150, OGLUM03G36170,
OGLUM03G36180, OGLUM03G36190, OGLUM03G36220, OGLUM03G36230, OGLUM03G36240, OGLUM03G36350, OGLUM03G36380, OGLUM03G36390, OGLUM03G36410, OGLUM03G36510, OGLUM03G36530, OGLUM03G36540, OGLUM03G36550, OGLUM03G36560, OGLUM03G36630, OGLUM03G36670, OGLUM03G36690, OGLUM03G36750, OGLUM03G36760, OGLUM03G36780, OGLUM03G36810, OGLUM03G36820, OGLUM03G36860, OGLUM03G36870, OGLUM03G36940,
OGLUM03G36980, OGLUM03G36990, OGLUM03G37010, OGLUM03G37060, OGLUM03G37080, OGLUM03G37100, OGLUM03G37170, OGLUM03G37200, OGLUM03G37230, OGLUM03G37250, OGLUM03G37410, OGLUM03G37430, OGLUM03G37440, OGLUM03G37480, OGLUM03G37510, OGLUM03G37570, OGLUM03G37590, OGLUM03G37610, OGLUM03G37620, OGLUM03G37650, OGLUM03G37660, OGLUM03G37700, OGLUM03G37760, OGLUM03G37770, OGLUM03G37790,
OGLUM03G37800, OGLUM03G37850, OGLUM03G37900, OGLUM03G38000, OGLUM03G38020, OGLUM03G38030, OGLUM03G38110, OGLUM03G38120, OGLUM03G38130, OGLUM03G38150, OGLUM03G38170, OGLUM03G38250, OGLUM03G38260, OGLUM03G38290, OGLUM03G38300, OGLUM03G38320, OGLUM03G38380, OGLUM03G38400, OGLUM03G38420, OGLUM03G38490, OGLUM03G38530, OGLUM03G38590, OGLUM03G38650, OGLUM03G38720, OGLUM03G38770,
OGLUM03G38900, OGLUM03G38930, OGLUM03G38950, OGLUM03G38990, OGLUM03G39000, OGLUM03G39030, OGLUM03G39090, OGLUM03G39110, OGLUM03G39160, OGLUM03G39170, OGLUM03G39180, OGLUM03G39190, OGLUM03G39210, OGLUM03G39220, OGLUM03G39230, OGLUM03G39240, OGLUM03G39340, OGLUM03G39420, OGLUM03G39480, OGLUM03G39490, OGLUM03G39530, OGLUM03G39580, OGLUM03G39590, OGLUM03G39610, OGLUM03G39620,
OGLUM03G39680, OGLUM03G39730, OGLUM03G39770, OGLUM03G39810, OGLUM03G39840, OGLUM03G39950, OGLUM03G39990, OGLUM03G40010, OGLUM03G40060, OGLUM03G40070, OGLUM03G40090, OGLUM03G40200, OGLUM03G40210, OGLUM03G40240, OGLUM03G40260, OGLUM03G40270, OGLUM03G40330, OGLUM03G40470, OGLUM03G40490, OGLUM03G40500, OGLUM03G40510, OGLUM03G40620, OGLUM03G40730, OGLUM03G40810, OGLUM03G40860,
OGLUM03G40890, OGLUM03G40930, OGLUM03G40940, OGLUM03G40950, OGLUM03G40960, OGLUM03G40970, OGLUM03G40980, OGLUM03G40990, OGLUM03G41030, OGLUM03G41050, OGLUM03G41060, OGLUM03G41070, OGLUM03G41080, OGLUM03G41100, OGLUM03G41120, OGLUM03G41190, OGLUM03G41200, OGLUM03G41230, OGLUM03G41240, OGLUM03G41260, OGLUM03G41270, OGLUM03G41300, OGLUM03G41380, OGLUM03G41390, OGLUM03G41420,
OGLUM03G41430, OGLUM03G41450, OGLUM03G41460, OGLUM03G41470, OGLUM03G41510, OGLUM03G41550, OGLUM03G41560, OGLUM03G41570, OGLUM03G41730, OGLUM04G00040, OGLUM04G00050, OGLUM04G00090, OGLUM04G00100, OGLUM04G00160, OGLUM04G00200, OGLUM04G00280, OGLUM04G00300, OGLUM04G00310, OGLUM04G00450, OGLUM04G00470, OGLUM04G00490, OGLUM04G00500, OGLUM04G00550, OGLUM04G00570, OGLUM04G00640,
OGLUM04G00670, OGLUM04G00680, OGLUM04G00730, OGLUM04G00750, OGLUM04G00760, OGLUM04G00790, OGLUM04G00800, OGLUM04G00840, OGLUM04G00870, OGLUM04G00890, OGLUM04G00900, OGLUM04G00930, OGLUM04G00990, OGLUM04G01180, OGLUM04G01240, OGLUM04G01370, OGLUM04G01380, OGLUM04G01500, OGLUM04G01670, OGLUM04G01830, OGLUM04G01880, OGLUM04G01890, OGLUM04G01910, OGLUM04G01980, OGLUM04G02000,
OGLUM04G02010, OGLUM04G02020, OGLUM04G02090, OGLUM04G02190, OGLUM04G02210, OGLUM04G02220, OGLUM04G02260, OGLUM04G02340, OGLUM04G02620, OGLUM04G02670, OGLUM04G02690, OGLUM04G02780, OGLUM04G02850, OGLUM04G02910, OGLUM04G02980, OGLUM04G03000, OGLUM04G03080, OGLUM04G03110, OGLUM04G03230, OGLUM04G03290, OGLUM04G03330, OGLUM04G03350, OGLUM04G03360, OGLUM04G03450, OGLUM04G03460,
OGLUM04G03490, OGLUM04G03520, OGLUM04G03600, OGLUM04G03650, OGLUM04G03670, OGLUM04G03740, OGLUM04G03800, OGLUM04G03820, OGLUM04G03840, OGLUM04G03850, OGLUM04G03920, OGLUM04G03940, OGLUM04G03960, OGLUM04G04010, OGLUM04G04050, OGLUM04G04070, OGLUM04G04140, OGLUM04G04190, OGLUM04G04230, OGLUM04G04250, OGLUM04G04460, OGLUM04G04480, OGLUM04G04490, OGLUM04G04580, OGLUM04G04590,
OGLUM04G04600, OGLUM04G04660, OGLUM04G04670, OGLUM04G04680, OGLUM04G04710, OGLUM04G04740, OGLUM04G04780, OGLUM04G04820, OGLUM04G04880, OGLUM04G04890, OGLUM04G04910, OGLUM04G04960, OGLUM04G05020, OGLUM04G05040, OGLUM04G05050, OGLUM04G05090, OGLUM04G05120, OGLUM04G05130, OGLUM04G05230, OGLUM04G05260, OGLUM04G05430, OGLUM04G05590, OGLUM04G05610, OGLUM04G05630, OGLUM04G05780,
OGLUM04G05800, OGLUM04G05830, OGLUM04G05840, OGLUM04G05870, OGLUM04G05900, OGLUM04G05920, OGLUM04G05980, OGLUM04G05990, OGLUM04G06030, OGLUM04G06050, OGLUM04G06060, OGLUM04G06100, OGLUM04G06130, OGLUM04G06140, OGLUM04G06210, OGLUM04G06240, OGLUM04G06320, OGLUM04G06380, OGLUM04G06420, OGLUM04G06480, OGLUM04G06490, OGLUM04G06500, OGLUM04G06510, OGLUM04G06520, OGLUM04G06610,
OGLUM04G06670, OGLUM04G06680, OGLUM04G06700, OGLUM04G06770, OGLUM04G06790, OGLUM04G06800, OGLUM04G06830, OGLUM04G06840, OGLUM04G06850, OGLUM04G06880, OGLUM04G06900, OGLUM04G06910, OGLUM04G06920, OGLUM04G07020, OGLUM04G07050, OGLUM04G07080, OGLUM04G07140, OGLUM04G07160, OGLUM04G07180, OGLUM04G07190, OGLUM04G07260, OGLUM04G07330, OGLUM04G07340, OGLUM04G07350, OGLUM04G07360

Regulon: OGLUM03G11430 targets
